Arginine and proline metabolism - Telmatocola sphagniphila
KEGG pathway tsph00330
Organism: Telmatocola sphagniphila (Prokaryotes > Bacteria > Planctomycetota > Telmatocola)
Derived from the reference map by orthology, which does not show that the pathway is active here.
Class: Metabolism > Amino acid metabolism

[Proline biosynthesis, glutamate => proline (module M00015, complete in this genome)]
Step 1: L-Glutamate => L-Glutamyl 5-phosphate. ATP + L-Glutamate <=> ADP + L-Glutamyl 5-phosphate (R00239, EC 2.7.2.11). Catalysed by glutamate 5-kinase: proB (KIH39_14280).
Step 2: L-Glutamyl 5-phosphate => L-Glutamate 5-semialdehyde. L-Glutamate 5-semialdehyde + Orthophosphate + NADP+ <=> L-Glutamyl 5-phosphate + NADPH + H+ (R03313, EC 1.2.1.41). Catalysed by glutamate-5-semialdehyde dehydrogenase: KIH39_02250.
Step 3: L-Glutamate 5-semialdehyde <=> (S)-1-Pyrroline-5-carboxylate. L-Glutamate 5-semialdehyde <=> (S)-1-Pyrroline-5-carboxylate + H2O (R03314). Non-enzymatic.
Step 4: (S)-1-Pyrroline-5-carboxylate <=> L-Proline. L-Proline + NADP+ <=> (S)-1-Pyrroline-5-carboxylate + NADPH + H+ (R01251, EC 1.5.1.2). Catalysed by pyrroline-5-carboxylate reductase: proC (KIH39_05335).

[Proline degradation, proline => glutamate (module M00970, complete in this genome)]
Step 1: L-Proline => (S)-1-Pyrroline-5-carboxylate. L-Proline + Quinone <=> (S)-1-Pyrroline-5-carboxylate + Hydroquinone (R01253, EC 1.5.5.2). Catalysed by RHH-type transcriptional regulator, proline utilization regulon repressor / proline dehydrogenase / delta 1-pyrroline-5-carboxylate dehydrogenase: KIH39_04355.
Step 2: (S)-1-Pyrroline-5-carboxylate <=> L-Glutamate 5-semialdehyde. L-Glutamate 5-semialdehyde <=> (S)-1-Pyrroline-5-carboxylate + H2O (R03314). Non-enzymatic.
Step 3: L-Glutamate 5-semialdehyde => L-Glutamate. L-Glutamate 5-semialdehyde + NADP+ + H2O <=> L-Glutamate + NADPH + H+ (R13148, EC 1.2.1.88). Catalysed by RHH-type transcriptional regulator, proline utilization regulon repressor / proline dehydrogenase / delta 1-pyrroline-5-carboxylate dehydrogenase: KIH39_04355.

[Polyamine biosynthesis, arginine => agmatine => putrescine => spermidine (module M00133, partly present)]
Step 1: L-Arginine => Agmatine. L-Arginine <=> Agmatine + CO2 (R00566, EC 4.1.1.19). Catalysed by arginine decarboxylase: speA (KIH39_26315).
Step 2: Agmatine => Putrescine. Agmatine + H2O <=> Putrescine + Urea (R01157, EC 3.5.3.11). Catalysed by agmatinase: KIH39_18710.
Step 3: New starting compound: S-Adenosyl-L-methionine => S-Adenosylmethioninamine. Reaction R00178. No gene is listed for this step.
Step 4: S-Adenosylmethioninamine + Putrescine => Spermidine. Reaction R01920. No gene is listed for this step.

[GABA biosynthesis, eukaryotes, putrescine => GABA (module M00135, partly present)]
Step 1: Putrescine => N-Acetylputrescine. Reaction R01156. No gene is listed for this step.
Step 2: N-Acetylputrescine => N4-Acetylaminobutanal. N-Acetylputrescine + H2O + Oxygen <=> N4-Acetylaminobutanal + Ammonia + Hydrogen peroxide (R04025, EC 1.4.3.4). Catalysed by monoamine oxidase: KIH39_12150, KIH39_08590.
Step 3: N4-Acetylaminobutanal => 4-Acetamidobutanoate. N4-Acetylaminobutanal + NAD+ + H2O <=> 4-Acetamidobutanoate + NADH + H+ (R05050, EC 1.2.1.3). Catalysed by aldehyde dehydrogenase (NAD+): KIH39_13395, KIH39_03590.
Step 4: 4-Acetamidobutanoate => 4-Aminobutanoate. Reaction R01987. No gene is listed for this step.

[Further reactions]
* (S)-1-Pyrroline-5-carboxylate <=> L-Proline. L-Proline + NAD+ <=> (S)-1-Pyrroline-5-carboxylate + NADH + H+ (R01248, EC 1.5.1.2). Catalysed by pyrroline-5-carboxylate reductase: proC.
* L-Arginine => L-Ornithine. L-Arginine + 2 H2O <=> L-Ornithine + CO2 + 2 Ammonia (R13308, EC 3.5.3.27). Catalysed by arginine dihydrolase: KIH39_00950.
* 4-Guanidinobutanamide => 4-Guanidinobutanoate. 4-Guanidinobutanamide + H2O <=> 4-Guanidinobutanoate + Ammonia (R03180, EC 3.5.1.4). Catalysed by amidase: KIH39_12085.
* Agmatine => N-Carbamoylputrescine. Agmatine + H2O <=> N-Carbamoylputrescine + Ammonia (R01416, EC 3.5.3.12). Catalysed by agmatine deiminase: KIH39_03445.
* N-Carbamoylputrescine => Putrescine. N-Carbamoylputrescine + H2O <=> Putrescine + CO2 + Ammonia (R01152, EC 3.5.1.53). Catalysed by N-carbamoylputrescine amidase: KIH39_10635.
* 4-Aminobutyraldehyde => 4-Aminobutanoate. 4-Aminobutyraldehyde + NADP+ + H2O <=> 4-Aminobutanoate + NADPH + H+ (R01986, EC 1.2.1.3). Catalysed by aldehyde dehydrogenase (NAD+): KIH39_13395, KIH39_03590.
* 4-Aminobutyraldehyde => 4-Aminobutanoate. 4-Aminobutyraldehyde + NAD+ + H2O <=> 4-Aminobutanoate + NADH + H+ (R02549, EC 1.2.1.3). Catalysed by aldehyde dehydrogenase (NAD+): KIH39_13395, KIH39_03590.
* Creatinine <=> Creatine. Creatinine + H2O <=> Creatine (R01884, EC 3.5.2.10). Catalysed by creatinine amidohydrolase: KIH39_17715.
* Creatinine => N-Methylhydantoin. Creatinine + H2O <=> N-Methylhydantoin + Ammonia (R02922, EC 3.5.4.21). Catalysed by cytosine/creatinine deaminase: KIH39_07205.
* L-Glutamate 5-semialdehyde => L-Glutamate. L-Glutamate 5-semialdehyde + NAD+ + H2O <=> L-Glutamate + NADH + H+ (R00245, EC 1.2.1.88). Catalysed by RHH-type transcriptional regulator, proline utilization regulon repressor / proline dehydrogenase / delta 1-pyrroline-5-carboxylate dehydrogenase: KIH39_04355.
* (S)-1-Pyrroline-5-carboxylate => L-Glutamate. (S)-1-Pyrroline-5-carboxylate + NAD+ + 2 H2O <=> L-Glutamate + NADH + H+ (R00707, EC 1.2.1.88). Catalysed by RHH-type transcriptional regulator, proline utilization regulon repressor / proline dehydrogenase / delta 1-pyrroline-5-carboxylate dehydrogenase: KIH39_04355.
* L-1-Pyrroline-3-hydroxy-5-carboxylate => Hydroxyproline. Hydroxyproline + NAD+ <=> L-1-Pyrroline-3-hydroxy-5-carboxylate + NADH + H+ (R03291, EC 1.5.1.2). Catalysed by pyrroline-5-carboxylate reductase: proC.
* L-1-Pyrroline-3-hydroxy-5-carboxylate => Hydroxyproline. Hydroxyproline + NADP+ <=> L-1-Pyrroline-3-hydroxy-5-carboxylate + NADPH + H+ (R03293, EC 1.5.1.2). Catalysed by pyrroline-5-carboxylate reductase: proC.
* L-4-Hydroxyglutamate semialdehyde => L-erythro-4-Hydroxyglutamate. L-erythro-4-Hydroxyglutamate + NADH + H+ <=> L-4-Hydroxyglutamate semialdehyde + NAD+ + H2O (R05051, EC 1.2.1.88). Catalysed by RHH-type transcriptional regulator, proline utilization regulon repressor / proline dehydrogenase / delta 1-pyrroline-5-carboxylate dehydrogenase: KIH39_04355.
* L-erythro-4-Hydroxyglutamate => (4R)-4-Hydroxy-2-oxoglutarate. L-erythro-4-Hydroxyglutamate + 2-Oxoglutarate <=> (4R)-4-Hydroxy-2-oxoglutarate + L-Glutamate (R05052, EC 2.6.1.1). Catalysed by aspartate aminotransferase: KIH39_03260, KIH39_03925, KIH39_04345.
* L-1-Pyrroline-3-hydroxy-5-carboxylate => L-erythro-4-Hydroxyglutamate. L-1-Pyrroline-3-hydroxy-5-carboxylate + NAD+ + 2 H2O <=> L-erythro-4-Hydroxyglutamate + NADH + H+ (R04444, EC 1.2.1.88). Catalysed by RHH-type transcriptional regulator, proline utilization regulon repressor / proline dehydrogenase / delta 1-pyrroline-5-carboxylate dehydrogenase: KIH39_04355.
* L-1-Pyrroline-3-hydroxy-5-carboxylate => L-erythro-4-Hydroxyglutamate. L-1-Pyrroline-3-hydroxy-5-carboxylate + NADP+ + 2 H2O <=> L-erythro-4-Hydroxyglutamate + NADPH + H+ (R04445, EC 1.2.1.88). Catalysed by RHH-type transcriptional regulator, proline utilization regulon repressor / proline dehydrogenase / delta 1-pyrroline-5-carboxylate dehydrogenase: KIH39_04355.
* cis-3-Hydroxy-L-proline => 1-Pyrroline-2-carboxylate. cis-3-Hydroxy-L-proline <=> 1-Pyrroline-2-carboxylate + H2O (R11625, EC 4.2.1.171). Catalysed by cis-L-3-hydroxyproline dehydratase: KIH39_25405.

[Modules complete in this genome]
* Proline biosynthesis, glutamate => proline (M00015)
* Proline degradation, proline => glutamate (M00970)
